Glyoxylate cycle in Klebsiella michiganensis KCTC 1686

Class: Carbohydrate metabolism. Proteins placed by automatic annotation (unreviewed entries).

Sub-pathway: (S)-malate from isocitrate
Step 2 of 2: malate synthase (EC 2.3.3.9). Genes: KOX_08040 (A0A0H3H1R8)
  glyoxylate + acetyl-CoA + H2O = (S)-malate + CoA + H(+) [RHEA:18181]
